A KEGG organism pathway
Organism: Thermotoga maritima MSB8 (Prokaryotes > Bacteria > Thermotogota > Thermotoga)
Derived from the reference map by orthology, which does not show that the pathway is active here.

## Genes
- TM1193: beta-galactosidase [K01190; EC 3.2.1.23]
- TM1231: alpha-mannosidase-related protein [K01191; EC 3.2.1.24]
- TM1851: alpha-mannosidase, putative [K01191; EC 3.2.1.24]
- TM1624: beta-mannosidase, putative [K01192; EC 3.2.1.25]
- TM0306: alpha-L-fucosidase, putative [K01206; EC 3.2.1.51]

This pathway is Other glycan degradation - Thermotoga maritima MSB8.
KEGG pathway tma00511
Class: Metabolism > Glycan biosynthesis and metabolism
